# RNA processing > pre-RNA splicing > U2-type-intron-specific major spliceosome > U4/U6 U5 small nuclear ribonucleoprotein particle (snRNP) > protein factor (PRPF3)

Organism: Cucumis sativus
Source: MapMan bin assignment (MapMan store resource 536)

Genes assigned to this bin (1):
- csav3_5g006530

Identifier: 16.1.1.5.3
Parent bin: RNA processing > pre-RNA splicing > U2-type-intron-specific major spliceosome > U4/U6 U5 small nuclear ribonucleoprotein particle (snRNP)
